# Lysosome - Daucus carota (carrot)
KEGG pathway dcr04142
Organism: Daucus carota (carrot) (Eukaryotes > Plants > Eudicots > Parsley family)
Genes are placed on KEGG's reference pathway by orthology. The organism may not use every step.
Class: Cellular Processes > Transport and catabolism

Lysosomes are membrane-delimited organelles in animal cells serving as the cell's main digestive compartment to which all sorts of macromolecules are delivered for degradation. They contain more than 40 hydrolases in an acidic environment (pH of about 5). After synthesis in the ER, lysosomal enzymes are decorated with mannose-6-phosphate residues, which are recognized by mannose-6-phosphate receptors in the trans-Golgi network. They are packaged into clathrin-coated vesicles and are transported to late endosomes. Substances for digestion are acquired by the lysosomes via a series of processes including endocytosis, phagocytosis, and autophagy.

Genes
* 108195617: V-type proton ATPase subunit a3-like [K02154]
* 108209624: V-type proton ATPase subunit a1 [K02154]
* 108219251: V-type proton ATPase subunit a3 [K02154]
* 108227522: V-type proton ATPase subunit a3 [K02154]
* 108210664: V-type proton ATPase subunit d2 [K02146]
* 108215442: V-type proton ATPase subunit d2 [K02146]
* 108194038: V-type proton ATPase subunit H [K02144]
* 108227274: V-type proton ATPase subunit H [K02144]
* 108214037: V-type proton ATPase 16 kDa proteolipid subunit [K02155]
* 108214040: V-type proton ATPase 16 kDa proteolipid subunit [K02155]
* 108224078: V-type proton ATPase 16 kDa proteolipid subunit [K02155]
* 108226749: V-type proton ATPase 16 kDa proteolipid subunit [K02155]
* 108228052: V-type proton ATPase 16 kDa proteolipid subunit isoform X1 [K02155]
* 135151277: V-type proton ATPase 16 kDa proteolipid subunit-like [K02155]
* 108207000: V-type proton ATPase subunit c''1 [K03661]
* 108209225: V-type proton ATPase subunit c''2 [K03661]
* 108207949: uncharacterized protein LOC108207949 isoform X1 [K24155]
* 108208690: uncharacterized protein LOC108208690 isoform X1 [K24738]
* 108203066: cathepsin B-like protease 3 [K01363; EC 3.4.22.1]
* 108218962: cysteine proteinase 15A [K01373; EC 3.4.22.41]
* 108219867: cysteine proteinase 15A [K01373; EC 3.4.22.41]
* 108220706: probable cysteine protease RD19D [K01373; EC 3.4.22.41]
* 108225089: cysteine protease RD19A [K01373; EC 3.4.22.41]
* 108199861: thiol protease aleurain [K01366; EC 3.4.22.16]
* 108198311: vacuolar-processing enzyme [K01369; EC 3.4.22.34]
* 108198312: vacuolar-processing enzyme [K01369; EC 3.4.22.34]
* 108198313: vacuolar-processing enzyme [K01369; EC 3.4.22.34]
* 108204253: vacuolar-processing enzyme [K01369; EC 3.4.22.34]
* 108206347: legumain [K01369; EC 3.4.22.34]
* 108223418: beta-galactosidase 17 [K12309; EC 3.2.1.23]
* 108196202: alpha-N-acetylglucosaminidase [K01205; EC 3.2.1.50]
* 108209069: alpha-N-acetylglucosaminidase [K01205; EC 3.2.1.50]
* 108220172: alpha-L-fucosidase 1 [K01206; EC 3.2.1.51]
* 108220497: alpha-L-fucosidase 1 [K01206; EC 3.2.1.51]
* 108194480: beta-hexosaminidase 3 [K12373; EC 3.2.1.52]
* 108200616: beta-hexosaminidase 2 [K12373; EC 3.2.1.52]
* 108217068: beta-hexosaminidase 2 [K12373; EC 3.2.1.52]
* 108218918: beta-hexosaminidase 1 isoform X1 [K12373; EC 3.2.1.52]
* 108204518: triacylglycerol lipase 1 [K01052; EC 3.1.1.13]
* 108215404: triacylglycerol lipase 2 [K01052; EC 3.1.1.13]
* 108217566: triacylglycerol lipase 2 [K01052; EC 3.1.1.13]
* 108221879: triacylglycerol lipase 2-like [K01052; EC 3.1.1.13]
* 108224257: triacylglycerol lipase 2 [K01052; EC 3.1.1.13]
* 108224889: triacylglycerol lipase 2-like [K01052; EC 3.1.1.13]
* 108224895: triacylglycerol lipase 2-like [K01052; EC 3.1.1.13]
* 108225532: triacylglycerol lipase 2 [K01052; EC 3.1.1.13]
* 108225750: triacylglycerol lipase 1 [K01052; EC 3.1.1.13]
* 108194138: purple acid phosphatase 8 [K14379; EC 3.1.3.2]
* 108199426: purple acid phosphatase 8 [K14379; EC 3.1.3.2]
* 108200974: purple acid phosphatase 17-like [K14379; EC 3.1.3.2]
* 108204811: purple acid phosphatase 3-like [K14379; EC 3.1.3.2]
* 108197339: probable isoaspartyl peptidase/L-asparaginase 3 isoform X1 [K01444; EC 3.5.1.26]
* 108214701: uncharacterized protein LOC108214701 [K12382]
* 108216098: uncharacterized protein LOC108216098 [K12382]
* 108220433: uncharacterized protein LOC108220433 isoform X1 [K12382]
* 108195428: uncharacterized protein LOC108195428 [K01074; EC 3.1.2.22]
* 108199613: uncharacterized protein LOC108199613 [K01074; EC 3.1.2.22]
* 108217797: uncharacterized protein LOC108217797 [K01074; EC 3.1.2.22]
* 108209636: uncharacterized protein LOC108209636 isoform X4 [K12385]
* 108218858: uncharacterized protein LOC108218858 [K12385]
* 108224671: cystinosin homolog [K12386]
* 108195946: metal transporter Nramp3 [K21398]
* 108196094: metal transporter Nramp1 isoform X1 [K21398]
* 108202704: metal transporter Nramp3.2 [K21398]
* 108215735: metal transporter Nramp6.1 [K21398]
* 108217551: metal transporter Nramp3.2 [K21398]
* 108222291: metal transporter Nramp6.1 [K21398]
* 108228025: metal transporter Nramp2 [K21398]
* 108199266: clathrin heavy chain 1 [K04646]
* 108214021: clathrin heavy chain 1 isoform X1 [K04646]
* 108196415: AP-1 complex subunit gamma-2 [K12391]
* 108202838: AP-1 complex subunit gamma-2 isoform X2 [K12391]
* 108207338: beta-adaptin-like protein
* 108207852: beta-adaptin-like protein
* 108197029: AP-1 complex subunit mu-2-like [K12393]
* 108202955: AP-1 complex subunit mu-2 [K12393]
* 108210250: AP-1 complex subunit mu-2 [K12393]
* 108218117: AP-1 complex subunit mu-2 [K12393]
* 108211046: AP-1 complex subunit sigma-2 [K12394]
* 108218493: AP-1 complex subunit sigma-2-like [K12394]
* 108227724: AP-3 complex subunit delta [K12396]
* 108199664: AP3-complex subunit beta-A isoform X2 [K12397]
* 108193418: AP-3 complex subunit mu isoform X1 [K12398]
* 108225173: AP-3 complex subunit sigma [K12399]
* 108204063: AP-4 complex subunit epsilon [K12400]
* 108210404: AP-4 complex subunit mu isoform X1 [K12402]
* 108197607: AP-4 complex subunit sigma [K12403]
* 108197364: GSH-induced LITAF domain protein [K19363]
* 108215836: uncharacterized protein LOC108215836 [K27947]
